Hydrogen sulfide biosynthesis in Caryophanon tenue

Class: Sulfur metabolism. Proteins placed by automatic annotation (unreviewed entries).

Sub-pathway: hydrogen sulfide from sulfite (NADPH route)
Step 1 of 1: assimilatory sulfite reductase (NADPH) (EC 1.8.1.2). Genes: cysI (A6M13_10865, A0A1C0YKT8)
  hydrogen sulfide + 3 NADP(+) + 3 H2O = sulfite + 3 NADPH + 4 H(+) [RHEA:13801]
